CTP biosynthesis via salvage pathway in Photobacterium aquimaris

Class: Pyrimidine metabolism. Proteins placed by automatic annotation (unreviewed entries).

Sub-pathway: CTP from cytidine
Step 1 of 3: uridine/cytidine kinase (EC 2.7.1.48). Genes: udk (PAQU9191_02061, A0A1B8I341)
  uridine + ATP = UMP + ADP + H(+) [RHEA:16825]
  cytidine + ATP = CMP + ADP + H(+) [RHEA:24674]
